# Cellular respiration > oxidative phosphorylation > NADH dehydrogenase complex > non-core modules > beta subcomplex > component NDUFB2

Organism: Cenchrus purpureus
Source: MapMan bin assignment (PLAZA 5.0)

Genes assigned to this bin (3):
- GWHGAORA028781
- GWHGAORA057788
- GWHGAORA057877

Identifier: 2.4.1.4.2.2
Parent bin: Cellular respiration > oxidative phosphorylation > NADH dehydrogenase complex > non-core modules > beta subcomplex
